Amotl1
Organism: Mus musculus (translated from human by orthology)
Identifier: A0A1Y7VL02

Regulation collected from pathway and interaction resources:
- Nf2 (Merlin) acts on Amotl1 [HINT, REACH, Sparser; PMID 21481793, 24366813, 33961781, 26806348]
- Hecw2 (E3 ubiquitin-protein ligase HECW2) activates Amotl1 [SIGNOR; PMID 27498087]
- Prkag2 (5'-AMP-activated protein kinase subunit gamma-2) acts on Amotl1 [SIGNOR; PMID 25373897]
- Signalling regulators without a cited paper, each acts on Amotl1: Prkaa1 [PhosphoSite]; Prkaa2 [iPTMnet]
- Gata2 (Endothelial transcription factor GATA-2) induces transcription of Amotl1 [DoRothEA-A, HOCOMOCO, ORegAnno, PAZAR, ReMap, DoRothEA confidence A; PMID 22951020]